Organism: Desulfobacula phenolica. Proteins placed by automatic annotation (unreviewed entries).

Member: phosphatidylglycerol--prolipoprotein diacylglyceryl transferase (EC 2.5.1.145). Genes: lgt (SAMN04487931_11612, A0A1H2JVI6)
  L-cysteinyl-[prolipoprotein] + a 1,2-diacyl-sn-glycero-3-phospho-(1'-sn-glycerol) = an S-1,2-diacyl-sn-glyceryl-L-cysteinyl-[prolipoprotein] + sn-glycerol 1-phosphate + H(+) [RHEA:56712]

Pathway: lipoprotein biosynthesis (diacylglyceryl transfer) (protein modification) in Desulfobacula phenolica.
